Pathway: Protein export - Acetivibrio thermocellus ATCC 27405
KEGG pathway cth03060
Organism: Acetivibrio thermocellus ATCC 27405 (Prokaryotes > Bacteria > Clostridia > Acetivibrio)
Genes are placed on KEGG's reference pathway by orthology. The organism may not use every step.
Class: Genetic Information Processing > Folding, sorting and degradation

The protein export is the active transport of proteins from the cytoplasm to the exterior of the cell, or to the periplasmic compartment in Gram-negative bacteria. The sec dependent pathway is the general protein export system that transports newly synthesized proteins into or across the cell membrane. The translocation channel is formed from a conserved trimeric membrane protein complex, called the Sec61/SecY complex. The twin-arginine translocation (Tat) pathway is another protein transport system that transports folded proteins in bacteria, archaea, and chloroplasts. Many Tat systems comprise three functionally different membrane proteins, TatA, TatB, and TatC, but TatA and TatE seem to have overlapping functions, with TatA having by far the more important role.

Genes:
  Cthe_2923: preprotein translocase, SecY subunit [K03076]
  Cthe_2718: preprotein translocase, SecE subunit [K03073]
  Cthe_0144: preprotein translocase, SecG subunit [K03075]
  Cthe_0904: protein-export membrane protein SecD [K03072]
  Cthe_0903: protein-export membrane protein SecF [K03074]
  Cthe_0957: preprotein translocase, YajC subunit [K03210]
  Cthe_2367: membrane protein insertase, YidC/Oxa1 family [K03217]
  Cthe_1385: preprotein translocase, SecA subunit [K03070; EC 7.4.2.8]
  Cthe_0770: signal recognition particle protein [K03106; EC 3.6.5.4]
  ffs (Cthe_R0033): SRP RNA; RNA component of signal recognition particle [K01983]
  Cthe_0926: signal recognition particle-docking protein FtsY [K03110]
  Cthe_0350: signal peptidase I [K03100; EC 3.4.21.89]
  Cthe_0764: signal peptidase I [K03100; EC 3.4.21.89]
  Cthe_1330: signal peptidase I [K03100; EC 3.4.21.89]
  Cthe_2079: signal peptidase I [K03100; EC 3.4.21.89]
  Cthe_0909: lipoprotein signal peptidase [K03101; EC 3.4.23.36]
